Organism: Vanilla planifolia
Source: MapMan bin assignment (PLAZA 5.0)

Genes assigned to this bin (1):
- HPP92_015679

MapMan bin: Vesicle trafficking > Golgi-ER retrograde trafficking > protein cargo receptor activities > cargo receptor (ERV-B)
Identifier: 22.2.2.2
Parent bin: Vesicle trafficking > Golgi-ER retrograde trafficking > protein cargo receptor activities
